Aminoacyl-tRNA biosynthesis in unclassified Bacteroides (metagenomic species pangenome msp_0102)
Subsystem of Gut microbiome atlas model msp_0102, a genome-scale metabolic model of unclassified Bacteroides (metagenomic species pangenome msp_0102). It holds 18 reactions.
The model file names no subsystems; reactions are grouped by the subsystem or pathway that their identifiers have in BiGG, VMH, KEGG or MetaCyc, so a group may be only a fragment of its pathway.

reaction | equation | compartment | EC | gene rule | PMID
rxn06280: L-Tyrosine:tRNA(Tyr) ligase (AMP-forming) | ATP + H+ + L-Tyrosine + tRNA(Tyr) -> PPi + AMP + L-Tyrosyl-tRNA(Tyr) | cytosol | 6.1.1.1 | - | -
rxn06300: L-Alanine:tRNA(Ala) ligase (AMP-forming) | ATP + L-Alanine + H+ + tRNA(Ala) -> PPi + AMP + L-Alanyl-tRNA | cytosol | 6.1.1.7 | - | -
rxn06432: L-Arginine:tRNA(Arg) ligase (AMP-forming) | ATP + L-Arginine + H+ + tRNA(Arg) -> PPi + AMP + L-Arginyl-tRNA | cytosol | 6.1.1.19 | - | -
rxn06434: L-Asparagine:tRNA(Asn) ligase (AMP-forming) | ATP + H+ + L-Asparagine + tRNA(Asn) -> PPi + AMP + Asn-tRNA(Asn) | cytosol | 6.1.1.22 | - | -
rxn06435: L-Cysteine:tRNA(Cys) ligase (AMP-forming) | ATP + H+ + L-Cysteine + tRNA(Cys) -> PPi + AMP + L-Cysteinyl-tRNA(Cys) | cytosol | 6.1.1.16 | - | -
rxn06437: L-Glutamine:tRNA(Gln) ligase (AMP-forming) | ATP + L-Glutamine + H+ + tRNA(Gln) -> PPi + AMP + Gln-tRNA(Gln) | cytosol | 6.1.1.18 | - | -
rxn06438: Glycine:tRNA(Gly) ligase (AMP-forming) | ATP + Glycine + H+ + tRNA(Gly) -> PPi + AMP + Glycyl-tRNA(Gly) | cytosol | 6.1.1.14 | - | -
rxn06439: L-Histidine:tRNA(His) ligase (AMP-forming) | ATP + H+ + L-Histidine + tRNA(His) -> PPi + AMP + L-Histidyl-tRNA(His) | cytosol | 6.1.1.21 | - | -
rxn06440: L-Isoleucine:tRNA(Ile) ligase (AMP-forming) | ATP + H+ + L-Isoleucine + tRNA(Ile) -> PPi + AMP + L-Isoleucyl-tRNA(Ile) | cytosol | 6.1.1.5 | - | -
rxn06441: L-Leucine:tRNA(Leu) ligase (AMP-forming) | ATP + H+ + L-Leucine + tRNA(Leu) -> PPi + AMP + L-Leucyl-tRNA | cytosol | 6.1.1.4 | - | -
rxn06443: L-Methionine:tRNAMet ligase (AMP-forming) | ATP + L-Methionine + H+ + tRNA(Met) -> PPi + AMP + L-Methionyl-tRNA | cytosol | 6.1.1.10 | - | -
rxn06444: L-Phenylalanine:tRNA(Ala) ligase (AMP-forming) | ATP + L-Phenylalanine + H+ + tRNA(Phe) -> PPi + AMP + L-Phenylalanyl-tRNA(Phe) | cytosol | 6.1.1.20 | - | -
rxn06445: L-Proline:tRNA(Pro) ligase (AMP-forming) | ATP + H+ + L-Proline + tRNA(Pro) -> PPi + AMP + L-Prolyl-tRNA(Pro) | cytosol | 6.1.1.15 | - | -
rxn06446: L-Serine:tRNA(Ser) ligase (AMP-forming) | ATP + L-Serine + tRNA(Ser) -> PPi + AMP + L-Seryl-tRNA(Ser) | cytosol | 6.1.1.11 | - | -
rxn06447: L-Threonine:tRNA(Thr) ligase (AMP-forming) | ATP + L-Threonine + tRNA(Thr) -> PPi + AMP + L-Threonyl-tRNA(Thr) | cytosol | 6.1.1.3 | - | -
rxn06448: L-Tryptophan -tRNA(Trp) ligase (AMP-forming) | ATP + L-Tryptophan + H+ + tRNA(Trp) -> PPi + AMP + L-Tryptophanyl-tRNA(Trp) | cytosol | 6.1.1.2 | - | -
rxn06449: L-Valine:tRNAVal ligase (AMP-forming) | ATP + H+ + L-Valine + tRNA(Val) -> PPi + AMP + L-Valyl-tRNA(Val) | cytosol | 6.1.1.9 | - | -
rxn06936: L-Aspartate:tRNA(Asp) ligase (AMP-forming) | ATP + L-Aspartate + H+ + tRNA(Asp) -> PPi + AMP + L-Aspartyl-tRNA(Asp) | cytosol | 6.1.1.12, 6.1.1.23 | - | -